Alanine, aspartate and glutamate metabolism in Candidatus Methanomethylophilus alvi Mx1201
Subsystem of KBase model GCF_000300255.2, a genome-scale metabolic model of Candidatus Methanomethylophilus alvi Mx1201. It holds 10 reactions and 9 genes.
The model file names no subsystems; reactions are grouped by the subsystem or pathway that their identifiers have in BiGG, VMH, KEGG or MetaCyc, so a group may be only a fragment of its pathway.

reaction | equation | compartment | EC | gene rule | PMID
L-Citrulline:L-aspartate ligase (AMP-forming) | ATP + L-Aspartate + Citrulline <-> PPi + AMP + 2 H+ + L-Argininosuccinate | cytosol | 6.3.4.5 | MMALV_RS03010 | -
2-(Nomega-L-arginino)succinate arginine-lyase (fumarate-forming) | L-Argininosuccinate <-> L-Arginine + Fumarate | cytosol | 4.3.2.1 | argH [MMALV_RS03005] | -
L-Aspartate:ammonia ligase (AMP-forming) | ATP + NH3 + L-Aspartate -> PPi + AMP + 2 H+ + L-Asparagine | cytosol | 6.3.1.1, 6.3.5.4 | - | -
Succinate-semialdehyde:NAD+ oxidoreductase | NADH + Succinate + 2 H+ -> H2O + NAD + 4-Oxobutanoate | cytosol | 1.2.1.16, 1.2.1.24 | - | -
L-Alanine:NAD+ oxidoreductase (deaminating) | NADH + NH3 + Pyruvate + H+ -> H2O + NAD + L-Alanine | cytosol | 1.4.1.1 | - | -
L-Glutamate:ammonia ligase (ADP-forming) | ATP + NH3 + L-Glutamate -> ADP + Phosphate + L-Glutamine + H+ | cytosol | 6.3.1.2 | MMALV_RS07810 | -
L-Glutamate:NADP+ oxidoreductase (transaminating) | NADP + 2 L-Glutamate <-> NADPH + 2-Oxoglutarate + L-Glutamine + H+ | cytosol | 1.4.1.13 | gltB [MMALV_RS07805] and MMALV_RS07505 | -
L-Glutamate:NADP+ oxidoreductase (deaminating) | H2O + NADP + L-Glutamate <-> NADPH + NH3 + 2-Oxoglutarate + H+ | cytosol | 1.4.1.3, 1.4.1.4 | gdhA [MMALV_RS03095] | -
L-Aspartate:2-oxoglutarate aminotransferase | 2-Oxoglutarate + L-Aspartate <-> L-Glutamate + Oxaloacetate | cytosol | 2.6.1.1 | MMALV_RS05060 and MMALV_RS01775 and MMALV_RS00790 | -
L-glutamine:D-fructose-6-phosphate isomerase (deaminating) | L-Glutamine + D-fructose-6-phosphate -> L-Glutamate + D-Glucosamine phosphate | cytosol | 2.6.1.16 | - | -

Genes: argH, MMALV_RS07810, gdhA, MMALV_RS05060, MMALV_RS01775, MMALV_RS00790, MMALV_RS03010, gltB, MMALV_RS07505